# Nucleotide excision repair - Turicibacter faecis
KEGG pathway tfc03420
Organism: Turicibacter faecis (Prokaryotes > Bacteria > other Bacillota > Turicibacter)
The steps and any description are KEGG's general ones. This genome's genes are matched to them by orthology.
Only part of this genome's gene assignments is listed here.
Class: Genetic Information Processing > Replication and repair

[Genes]
  ligA (T23_02340): DNA ligase (NAD+) [K01972; EC 6.5.1.2]
  polA (T23_15680): DNA polymerase I [K02335; EC 2.7.7.7]
  uvrA (T23_02370): excinuclease ABC subunit A [K03701]
  uvrB (T23_18020): excinuclease ABC subunit B [K03702]
  uvrC (T23_06620): excinuclease ABC subunit C [K03703]
  mfd (T23_20400): transcription-repair coupling factor (superfamily II helicase) [K03723; EC 5.6.2.4]
  T23_07930: DNA excision repair protein ERCC-2 [K10844; EC 5.6.2.3]
